Pathway: Propanoate metabolism - Streptomyces tendae
KEGG pathway stee00640
Organism: Streptomyces tendae (Prokaryotes > Bacteria > Actinomycetota > Streptomyces)
Genes are placed on KEGG's reference pathway by orthology. The organism may not use every step.
Only part of this genome's gene assignments is listed here.
Class: Metabolism > Carbohydrate metabolism

Propanoyl-CoA metabolism, propanoyl-CoA => succinyl-CoA (module M00741, partly present):
Step 1: Propanoyl-CoA => (S)-Methylmalonyl-CoA. ATP + Propanoyl-CoA + HCO3- <=> ADP + Orthophosphate + (S)-Methylmalonyl-CoA (R01859, EC 6.4.1.3). Catalysed by acetyl-CoA/propionyl-CoA/long-chain acyl-CoA carboxylase, biotin carboxylase, biotin carboxyl carrier protein: F3L20_04435; propionyl-CoA/long-chain acyl-CoA carboxylase carboxyl transferase subunit: F3L20_04455; acyl-CoA carboxylase epsilon subunit: F3L20_04450.
Step 2: (S)-Methylmalonyl-CoA <=> (R)-Methylmalonyl-CoA. (R)-Methylmalonyl-CoA <=> (S)-Methylmalonyl-CoA (R02765, EC 5.1.99.1). Catalysed by methylmalonyl-CoA/ethylmalonyl-CoA epimerase: mce (F3L20_06285).
Step 3: (R)-Methylmalonyl-CoA <=> Succinyl-CoA (R00833, EC 5.4.99.2). Catalysed by methylmalonyl-CoA mutase, N-terminal domain: F3L20_04200.

Further reactions:
Propenoyl-CoA <=> 3-Hydroxypropionyl-CoA. 3-Hydroxypropionyl-CoA <=> Propenoyl-CoA + H2O (R03045, EC 4.2.1.17). Catalysed by enoyl-CoA hydratase: F3L20_06545; 3-hydroxyacyl-CoA dehydrogenase / enoyl-CoA hydratase / 3-hydroxybutyryl-CoA epimerase: F3L20_14890.
3-Oxopropanoate => Acetyl-CoA. 3-Oxopropanoate + CoA + NAD+ <=> Acetyl-CoA + CO2 + NADH + H+ (R00705, EC 1.2.1.18, 1.2.1.27). Catalysed by malonate-semialdehyde dehydrogenase (acetylating) / methylmalonate-semialdehyde dehydrogenase: mmsA (F3L20_26960).
3-Oxopropanoate => Acetyl-CoA. 3-Oxopropanoate + CoA + NADP+ <=> Acetyl-CoA + CO2 + NADPH + H+ (R00706, EC 1.2.1.18). Catalysed by malonate-semialdehyde dehydrogenase (acetylating) / methylmalonate-semialdehyde dehydrogenase: mmsA.
(Z)-But-2-ene-1,2,3-tricarboxylate <=> (2S,3R)-3-Hydroxybutane-1,2,3-tricarboxylate. (2S,3R)-3-Hydroxybutane-1,2,3-tricarboxylate <=> (Z)-But-2-ene-1,2,3-tricarboxylate + H2O (R04425, EC 4.2.1.99). Catalysed by aconitate hydratase A / 2-methylisocitrate dehydratase: acnA (F3L20_12190).
Propanoyl-CoA <=> Propionyladenylate. Propionyladenylate + CoA <=> AMP + Propanoyl-CoA (R00926, EC 6.2.1.1). Catalysed by acetyl-CoA synthetase: acs (F3L20_01475), F3L20_13130.
Propionyladenylate <=> Propanoate. ATP + Propanoate <=> Diphosphate + Propionyladenylate (R01354, EC 6.2.1.1). Catalysed by acetyl-CoA synthetase: acs, F3L20_13130.
Propanoyl phosphate <=> Propanoyl-CoA. Propanoyl-CoA + Orthophosphate <=> Propanoyl phosphate + CoA (R00921, EC 2.3.1.8). Catalysed by phosphate acetyltransferase: F3L20_06400.
Thiamin diphosphate + 2-Oxobutanoate => 2-(alpha-Hydroxypropyl)thiamine diphosphate. 2-Oxobutanoate + Thiamin diphosphate <=> 2-(alpha-Hydroxypropyl)thiamine diphosphate + CO2 (R10996, EC 1.2.4.4). Catalysed by 2-oxoisovalerate dehydrogenase E1 component subunit alpha: pdhA (F3L20_00245), pdhA (F3L20_00310); 2-oxoisovalerate dehydrogenase E1 component subunit beta: F3L20_00250, F3L20_00315.
2-(alpha-Hydroxypropyl)thiamine diphosphate + Enzyme N6-(lipoyl)lysine <=> Enzyme N6-(S-propyldihydrolipoyl)lysine + Thiamin diphosphate (R10997, EC 1.2.4.4). Catalysed by 2-oxoisovalerate dehydrogenase E1 component subunit alpha: pdhA; 2-oxoisovalerate dehydrogenase E1 component subunit beta: F3L20_00250, F3L20_00315.
Enzyme N6-(dihydrolipoyl)lysine => Enzyme N6-(lipoyl)lysine. Enzyme N6-(dihydrolipoyl)lysine + NAD+ <=> Enzyme N6-(lipoyl)lysine + NADH + H+ (R07618, EC 1.8.1.4). Catalysed by dihydrolipoyl dehydrogenase: lpdA (F3L20_24450).
Propanoate <=> Propanoyl phosphate. ATP + Propanoate <=> ADP + Propanoyl phosphate (R01353, EC 2.7.2.1). Catalysed by acetate kinase: F3L20_06395.
beta-Alanine <=> 3-Oxopropanoate. beta-Alanine + 2-Oxoglutarate <=> 3-Oxopropanoate + L-Glutamate (R00908, EC 2.6.1.19). Catalysed by 4-aminobutyrate aminotransferase: F3L20_13520; 4-aminobutyrate aminotransferase / (S)-3-amino-2-methylpropionate transaminase / 5-aminovalerate transaminase: gabT (F3L20_07530).
Acetyl-CoA => Malonyl-CoA. ATP + Acetyl-CoA + HCO3- <=> ADP + Orthophosphate + Malonyl-CoA (R00742, EC 6.4.1.2). Catalysed by acetyl-CoA/propionyl-CoA/long-chain acyl-CoA carboxylase, biotin carboxylase, biotin carboxyl carrier protein: F3L20_04435.
(S)-Methylmalonate semialdehyde => Propanoyl-CoA. (S)-Methylmalonate semialdehyde + CoA + NAD+ <=> Propanoyl-CoA + CO2 + NADH + H+ (R00935, EC 1.2.1.27). Catalysed by malonate-semialdehyde dehydrogenase (acetylating) / methylmalonate-semialdehyde dehydrogenase: mmsA.
Succinate <=> Succinyl-CoA. ATP + Succinate + CoA <=> ADP + Orthophosphate + Succinyl-CoA (R00405, EC 6.2.1.5). Catalysed by succinyl-CoA synthetase alpha subunit: sucD (F3L20_03885), sucD (F3L20_14240); succinyl-CoA synthetase beta subunit: sucC (F3L20_03880), sucC (F3L20_14235).
